Peptidoglycan recycling in Hyella patelloides LEGE 07179

Class: Cell wall biogenesis. Proteins placed by automatic annotation (unreviewed entries).

Member: anhydro-N-acetylmuramic acid kinase (EC 2.7.1.170). Genes: anmK (H1P_680018, A0A563W321)
  1,6-anhydro-N-acetyl-beta-muramate + ATP + H2O = N-acetyl-D-muramate 6-phosphate + ADP + H(+) [RHEA:24952]
